Organism: Puccinia graminis f. sp. tritici. Proteins placed by automatic annotation (unreviewed entries).

Other members. Genes: AMD1_2 (PGT21_031175, A0A5B0MRS4), AMD1_1 (PGT21_004683, A0A5B0R1G0)

Pathway: IMP biosynthesis via salvage pathway (purine metabolism) in Puccinia graminis f. sp. tritici.
